Organism: Helicobacter canadensis MIT 98-5491. Proteins placed by automatic annotation (unreviewed entries).

Member: enoyl-[acyl-carrier-protein] reductase (NADH) (EC 1.3.1.9). Genes: fabI (HCAN_0454, C5ZYR3)
  a 2,3-saturated acyl-[ACP] + NAD(+) = a (2E)-enoyl-[ACP] + NADH + H(+) [RHEA:10240]
Member: beta-ketoacyl-[acyl-carrier-protein] synthase III (EC 2.3.1.180). Genes: fabH (HCAN_0110, C5ZV20)
  malonyl-[ACP] + acetyl-CoA + H(+) = 3-oxobutanoyl-[ACP] + CO2 + CoA [RHEA:12080]
Member: 3-oxoacyl-[acyl-carrier-protein] reductase (EC 1.1.1.100). Genes: fabG (HCAN_0063, C5ZVC8)
  a (3R)-hydroxyacyl-[ACP] + NADP(+) = a 3-oxoacyl-[ACP] + NADPH + H(+) [RHEA:17397]
Member: beta-ketoacyl-[acyl-carrier-protein] synthase I (EC 2.3.1.41); beta-ketoacyl-[acyl-carrier-protein] synthase II (EC 2.3.1.179). Genes: fabB (HCAN_0061, C5ZVC6)
  a fatty acyl-[ACP] + malonyl-[ACP] + H(+) = a 3-oxoacyl-[ACP] + holo-[ACP] + CO2 [RHEA:22836]
  (9Z)-hexadecenoyl-[ACP] + malonyl-[ACP] + H(+) = 3-oxo-(11Z)-octadecenoyl-[ACP] + holo-[ACP] + CO2 [RHEA:55040]
Other members. Genes: acpP (HCAN_0062, C5ZVC7), accB (HCAN_0459, C5ZYR8)

Pathway: fatty acid biosynthesis (lipid metabolism) in Helicobacter canadensis MIT 98-5491.
